Phospholipid metabolism in Dehalogenimonas alkenigignens

Class: Lipid metabolism. Proteins placed by automatic annotation (unreviewed entries).

Member: acyl phosphate:glycerol-3-phosphate acyltransferase (EC 2.3.1.275). Genes: plsY (DEALK_04780, A0A0W0GGG1), plsY (DEALK_05610, A0A0W0GGN9), plsY (DEALK_08200, A0A0W0GHD9), plsY (DEALK_12280, A0A0W0GIM3)
  an acyl phosphate + sn-glycerol 3-phosphate = a 1-acyl-sn-glycero-3-phosphate + phosphate [RHEA:34075]
Member: phosphate acyltransferase (EC 2.3.1.274). Genes: plsX (DEALK_15880, A0A0W0GJK6)
  a fatty acyl-[ACP] + phosphate = an acyl phosphate + holo-[ACP] [RHEA:42292]
